# Protein homeostasis > proteolysis > metallopeptidase activities > FtsH endopeptidase activities > FtsH mitochondrial protease complexes > component FtsH4/11

Organism: Calamus simplicifolius
Source: MapMan bin assignment (PLAZA 5.0)

Genes assigned to this bin (4):
CALSI_Maker00014880 CALSI_Maker00012582 CALSI_Maker00026406 CALSI_Maker00033133

Identifier: 19.4.5.8.1.1
Parent bin: Protein homeostasis > proteolysis > metallopeptidase activities > FtsH endopeptidase activities > FtsH mitochondrial protease complexes
